Organism: Flavimobilis soli. Proteins placed by automatic annotation (unreviewed entries).

Sub-pathway: protein N(6)-(lipoyl)lysine from octanoyl-[acyl-carrier-protein]
Step 1 of 2: lipoyl(octanoyl) transferase (EC 2.3.1.181). Genes: lipB (ATL41_0115, A0A2A9EAY2)
  octanoyl-[ACP] + L-lysyl-[protein] = N(6)-octanoyl-L-lysyl-[protein] + holo-[ACP] + H(+) [RHEA:17665]
Step 2 of 2: lipoyl synthase (EC 2.8.1.8). Genes: lipA (ATL41_0114, A0A2A9E998)
  [[Fe-S] cluster scaffold protein carrying a second [4Fe-4S](2+) cluster] + N(6)-octanoyl-L-lysyl-[protein] + 2 oxidized [2Fe-2S]-[ferredoxin] + 2 S-adenosyl-L-methionine + 4 H(+) = [[Fe-S] cluster scaffold protein] + N(6)-[(R)-dihydrolipoyl]-L-lysyl-[protein] + 4 Fe(3+) + 2 hydrogen sulfide + 2 5'-deoxyadenosine + 2 L-methionine + 2 reduced [2Fe-2S]-[ferredoxin] [RHEA:16585]

Pathway: protein lipoylation via endogenous pathway (protein modification) in Flavimobilis soli.
